MapMan bin: Protein modification > phosphorylation > protein serine/threonine phosphatase superfamily > PPP Fe-Zn-dependent phosphatase families > Shewanella-like phosphatase (SLP)
Species: Salvia bowleyana
Database: MapMan bin assignment (PLAZA 5.0)
Identifier: 18.4.25.1.8
Parent bin: Protein modification > phosphorylation > protein serine/threonine phosphatase superfamily > PPP Fe-Zn-dependent phosphatase families

Genes assigned to this bin (1):
- SalBow3G1267
